One subsystem of KBase model GCF_000828715.1, a genome-scale metabolic model of Winogradskyella sp. PG-2: 5 reactions and 5 genes.
The model file names no subsystems; reactions are grouped by the subsystem or pathway that their identifiers have in BiGG, VMH, KEGG or MetaCyc, so a group may be only a fragment of its pathway.

1. D-Fructose 1-phosphate D-glyceraldehyde-3-phosphate-lyase, EC 4.1.2.13
   D-fructose-1-phosphate <-> Glycerone-phosphate + D-Glyceraldehyde  (cytosol)
   Genes: WPG_RS09725

2. GDP-L-fucose:NADP+ 4-oxidoreductase (3,5-epimerizing), EC 1.1.1.271
   NADP + GDP-L-fucose <-> NADPH + H+ + GDP-4-dehydro-D-rhamnose  (cytosol)
   Genes: WPG_RS09525

3. D-Mannose 6-phosphate 1,6-phosphomutase, EC 5.4.2.8
   D-mannose-6-phosphate <-> D-Mannose1-phosphate  (cytosol)
   Genes: WPG_RS13855

4. GDP:D-mannose-1-phosphate guanylyltransferase, EC 2.7.7.22
   GDP + D-Mannose1-phosphate <-> Phosphate + GDP-mannose  (cytosol)
   Genes: WPG_RS02950

5. GDP-mannose 4,6-hydro-lyase (GDP-4-dehydro-6-deoxy-D-mannose-forming), EC 4.2.1.47
   GDP-mannose -> H2O + GDP-4-dehydro-D-rhamnose  (cytosol)
   Genes: WPG_RS09520

Genes: WPG_RS09520, WPG_RS09725, WPG_RS02950, WPG_RS09525, WPG_RS13855

Subsystem: Fructose and mannose metabolism